Protein translocation > endoplasmic reticulum > GET post-translational insertion system > receptor component GET1
Solanum lycopersicum, MapMan bin assignment (MapMan store resource 539)

Identifier: 23.3.2.3
Parent bin: Protein translocation > endoplasmic reticulum > GET post-translational insertion system

Genes assigned to this bin (2):
- LOC101252673 (protein GET1-like)
- LOC101256829 (protein GET1)
